A KEGG organism pathway
Organism: Vanessa cardui (painted lady) (Eukaryotes > Animals > Insects > Lepidoptera)
Genes are placed on KEGG's reference pathway by orthology. The organism may not use every step.

## Reactions
- (Glc)3 (GlcNAc)2 (Man)9 (PP-Dol)1 + Protein asparagine => Dolichyl diphosphate + (Glc)3 (GlcNAc)2 (Man)9 (Asn)1. Protein asparagine + G00008 <=> Dolichyl diphosphate + G00009 (R05976, EC 2.4.99.18). Catalysed by dolichyl-diphosphooligosaccharide---protein glycosyltransferase: Stt3B (124538196), Stt3A (124536498); dolichyl-diphosphooligosaccharide---protein glycosyltransferase subunit 1 (ribophorin I): LOC124531235 (124531235); dolichyl-diphosphooligosaccharide---protein glycosyltransferase subunit 2 (ribophorin II): OstDelta (124529698); dolichyl-diphosphooligosaccharide---protein glycosyltransferase subunit DAD1/OST2: Dad1 (124537206); dolichyl-diphosphooligosaccharide---protein glycosyltransferase subunit DDOST/WBP1: Ost48 (124533737); dolichyl-diphosphooligosaccharide---protein glycosyltransferase subunit MAGT1/TUSC3: Ostgamma (124544183); oligosaccharyltransferase complex subunit OSTC: 124531079; transmembrane protein 258: kud (124535169).
- (GlcNAc)2 (Man)9 (Asn)1 => (GlcNAc)2 (Man)8 (Asn)1. H2O + G00011 <=> D-Mannose + G10694 (R06722, EC 3.2.1.209). Catalysed by endoplasmic reticulum Man9GlcNAc2 1,2-alpha-mannosidase: alpha-Man-Ib (124543252).
- (GlcNAc)2 (Man)8 (Asn)1 => (GlcNAc)2 (Man)5 (Asn)1. G10694 + 3 H2O <=> G00012 + 3 D-Mannose (R12479, EC 3.2.1.113). Catalysed by mannosyl-oligosaccharide alpha-1,2-mannosidase: 124532238.
- (GlcNAc)2 (Man)5 (Asn)1 => (GlcNAc)3 (Man)5 (Asn)1. UDP-N-acetyl-D-glucosamine + G00012 <=> UDP + G00013 (R05983, EC 2.4.1.101). Catalysed by alpha-1,3-mannosyl-glycoprotein beta-1,2-N-acetylglucosaminyltransferase: gly (124540982).
- (GlcNAc)3 (Man)5 (Asn)1 => (GlcNAc)3 (Man)3 (Asn)1. G00013 + 2 H2O <=> G00014 + 2 alpha-D-Mannose (R05984, EC 3.2.1.114). Catalysed by alpha-mannosidase II: alpha-Man-IIa (124538591).
- (GlcNAc)3 (Man)3 (Asn)1 => (GlcNAc)4 (Man)3 (Asn)1. UDP-N-acetyl-D-glucosamine + G00014 <=> UDP + G00015 (R05985, EC 2.4.1.143). Catalysed by alpha-1,6-mannosyl-glycoprotein beta-1,2-N-acetylglucosaminyltransferase: Mgat2 (124542191).
- (GlcNAc)4 (Man)3 (Asn)1 => Core fucose. GDP-L-fucose + G00015 <=> GDP + Core fucose (R05988, EC 2.4.1.68). Catalysed by glycoprotein 6-alpha-L-fucosyltransferase: FucT6 (124535819).
- (GlcNAc)4 (Man)3 (Xyl)1 (Asn)1 => (GlcNAc)4 (LFuc)1 (Man)3 (Xyl)1 (Asn)1. GDP-L-fucose + G00179 <=> GDP + G13056 (R09318, EC 2.4.1.214). Catalysed by glycoprotein 3-alpha-L-fucosyltransferase: FucTA (124538764).
- (GlcNAc)3 (Man)3 (Asn)1 => (GlcNAc)3 (LFuc)1 (Man)3 (Asn)1. GDP-L-fucose + G00014 <=> GDP + G10770 (R09319, EC 2.4.1.68). Catalysed by glycoprotein 6-alpha-L-fucosyltransferase: FucT6.
- (Gal)1 (GlcNAc)3 (LFuc)1 (Man)3 (Asn)1 => (Gal)1 (GlcNAc)2 (LFuc)1 (Man)3 (Asn)1. G13057 + H2O <=> N-Acetyl-D-glucosamine + G13058 (R09323, EC 3.2.1.52). Catalysed by hexosaminidase: LOC124530014 (124530014), LOC124539815 (124539815).
- (Gal)1 (GlcNAc)2 (LFuc)1 (Man)3 (Asn)1 => (Gal)1 (GlcNAc)2 (LFuc)2 (Man)3 (Asn)1. GDP-L-fucose + G13058 <=> GDP + G13059 (R09324, EC 2.4.1.-). Catalysed by alpha-1,3-fucosyltransferase: 124537926, 124538050, 124529765, 124530017, 124530069, 124534804.
- (GlcNAc)3 (LFuc)1 (Man)3 (Asn)1 => (GlcNAc)3 (LFuc)2 (Man)3. GDP-L-fucose + G10770 <=> GDP + G05477 (R11318, EC 2.4.1.214). Catalysed by glycoprotein 3-alpha-L-fucosyltransferase: FucTA.
- (GlcNAc)3 (LFuc)2 (Man)3 => (GlcNAc)2 (LFuc)2 (Man)3 (Asn)1. G05477 + H2O <=> G10920 + N-Acetyl-D-glucosamine (R11317, EC 3.2.1.52). Catalysed by beta-hexosaminidase Fdl: FDL (124537325), 124540770.
- UDP-N-acetyl-D-glucosamine + N-Acetyl-D-glucosaminyldiphosphodolichol <=> UDP + N,N'-Chitobiosyldiphosphodolichol (R05970, EC 2.4.1.141). Catalysed by beta-1,4-N-acetylglucosaminyltransferase: LOC124543109 (124543109); beta-1,4-N-acetylglucosaminyltransferase: Alg14 (124530089).
- GDP-D-mannose + N,N'-Chitobiosyldiphosphodolichol <=> GDP + G00003 (R05972, EC 2.4.1.142). Catalysed by beta-1,4-mannosyltransferase: Alg1 (124536341).
- GDP-D-mannose + G00003 <=> GDP + G00004 (R05973, EC 2.4.1.132). Catalysed by alpha-1,3/alpha-1,6-mannosyltransferase: Alg2 (124538859).
- UDP-N-acetyl-D-glucosamine + G00015 <=> UDP + G00020 (R05987, EC 2.4.1.145). Catalysed by alpha-1,3-mannosylglycoprotein beta-1,4-N-acetylglucosaminyltransferase A/B: 124542862.
- G00005 + GDP-D-mannose <=> G10526 + GDP (R06127, EC 2.4.1.131). Catalysed by alpha-1,2-mannosyltransferase: Alg11 (124537854).
- G10526 + GDP-D-mannose <=> G00006 + GDP (R06128, EC 2.4.1.131). Catalysed by alpha-1,2-mannosyltransferase: Alg11.
- GDP-D-mannose + G00004 <=> GDP + G00005 (R06238, EC 2.4.1.257). Catalysed by alpha-1,3/alpha-1,6-mannosyltransferase: Alg2.
- Dolichyl phosphate D-mannose + G00006 <=> Dolichyl phosphate + G10595 (R06258, EC 2.4.1.258). Catalysed by alpha-1,3-mannosyltransferase: Alg3 (124539679).
- Dolichyl phosphate D-mannose + G10596 <=> Dolichyl phosphate + G10597 (R06260, EC 2.4.1.260). Catalysed by alpha-1,6-mannosyltransferase: Alg12 (124538668).
- Dolichyl phosphate D-mannose + G10597 <=> Dolichyl phosphate + G00007 (R06261, EC 2.4.1.261). Catalysed by alpha-1,2-mannosyltransferase: Alg9 (124541784).

## Interactions and regulation (reference wiring, genes placed by orthology)
- Key: -> activation, -| inhibition, => induced expression, =| repressed expression, --- binding, -+- dissociation, ..> indirect effect, -/- lost interaction, ... state change.
- alpha-Man-Ib is linked to 124532238 [MAN1A_C] (relation type not given)
- 124532238 [MAN1A_C] is linked to gly (relation type not given)
- gly is linked to alpha-Man-IIa (relation type not given)
- alpha-Man-IIa is linked to Mgat2 (relation type not given)
- FucTA is linked to Hexo1/Hexo2/124537610 [HEXA_B] (relation type not given)

## Other genes on the map
- 124537610: beta-hexosaminidase subunit beta-like [K12373; EC 3.2.1.52]
- Hexo1 (124531848): chitooligosaccharidolytic beta-N-acetylglucosaminidase [K12373; EC 3.2.1.52]
- Hexo2 (124536361): chitooligosaccharidolytic beta-N-acetylglucosaminidase [K12373; EC 3.2.1.52]

This pathway is Various types of N-glycan biosynthesis - Vanessa cardui (painted lady).
KEGG pathway vcd00513
Class: Metabolism > Glycan biosynthesis and metabolism

## Modules complete in this genome
- N-glycosylation by oligosaccharyltransferase (M00072)
